Heparan sulfate biosynthesis in Serilophus lunatus

Class: Glycan metabolism. Proteins placed by automatic annotation (unreviewed entries).

Member: [heparan sulfate]-glucosamine N-sulfotransferase (EC 2.8.2.8). Genes: Ndst1 (SERLUN_R07516, A0A7L1DN71)
  alpha-D-glucosaminyl-[heparan sulfate](n) + 3'-phosphoadenylyl sulfate = N-sulfo-alpha-D-glucosaminyl-[heparan sulfate](n) + adenosine 3',5'-bisphosphate + 2 H(+) [RHEA:21980]
Member: protein xylosyltransferase (EC 2.4.2.26). Genes: Xylt1 (SERLUN_R05826, A0A7L1CK12), Xylt2 (SERLUN_R04508, A0A7L1D6D8)
  L-seryl-[protein] + UDP-alpha-D-xylose = 3-O-(beta-D-xylosyl)-L-seryl-[protein] + UDP + H(+) [RHEA:50192]
Other members. Genes: Ndst2 (SERLUN_R03682, A0A7L1DFJ4)
